Target: Lin54
Organism: Mus musculus (translated from human by orthology)
Evidence: text mining, prediction, high-throughput screens or automatic expansion of pathway diagrams; not curated as such by hand
Identifier: Q571G4
Protein name: Protein lin-54 homolog

Text-mined or predicted regulation:
- Transcription factors without a cited paper, each regulates transcription of Lin54: Cebpa, Ets1, Foxa1, Foxp1, Gata2, Gata3, Hnf4a, Mitf, Runx1, Stat1, Tal1 [PAZAR, DoRothEA confidence D]; Ctcf [ARACNe-GTEx, PAZAR, DoRothEA confidence D]; E2f1 [ENCODE-proximal, HOCOMOCO, PAZAR, DoRothEA confidence C]; Foxk2, Kmt2a, Sox9, Srebf1, Tgif2 [ReMap, DoRothEA confidence D]